Others in Bacteroides vulgatus PC510
Subsystem of AGORA2 Bacteroides vulgatus PC510, a genome-scale metabolic model of Bacteroides vulgatus PC510, version 2.01. It holds 3 reactions and 4 genes.

- NG,NG-Dimethyl-L-arginine + H2O <=> L-citrulline + Dimethylamine in the cytosol. NG,NG-Dimethyl-L-arginine dimethylamidohydrolase (EC 3.5.3.18), encoded by CUU_RS03150.
- NADP+ + Protein dithiol <=> H+ + NADPH + Protein disulfide in the cytosol. NADPH protein-disulfide oxidoreductase, encoded by CUU_RS17650.
- ATP + Dephospho-CoA + H+ <=> Adenine + 2-(5-triphosphoribosyl)-3-dephospho-CoA in the cytosol. triphosphoribosyl-dephospho-CoA synthase, encoded by WP_005844410.1 or CUU_RS06455.